Pathway: Ribosome biogenesis in eukaryotes - Phalacrocorax aristotelis (European shag)
KEGG pathway parx03008
Organism: Phalacrocorax aristotelis (European shag) (Eukaryotes > Animals > Birds > other Neoaves)
Projected from a reference pathway through KEGG orthologs, so not all of it need apply to this organism.
Only part of this genome's gene assignments is listed here.
Class: Genetic Information Processing > Translation

Ribosomes are the cellular factories responsible for making proteins. In eukaryotes, ribosome biogenesis involves the production and correct assembly of four rRNAs and about 80 ribosomal proteins. It requires hundreds of factors not present in the mature particle. In the absence of these proteins, ribosome biogenesis is stalled and cell growth is terminated even under optimal growth conditions. The primary pre-rRNA transcript is assembled into the 90S pre-ribosome, which contains both 40S and 60S assembly factors. Within this complex, the pre-rRNA is cleaved. pre-60S ribosomes are subjected to several sequential processing steps in the nucleoplasm involving numerous assembly intermediates before it is exported to the cytoplasm and matured into the 60S ribosomal subunit. The pre-40S ribosome is matured to the small ribosomal subunit in the cytoplasm by cleavage.

Genes
* 142048952: 5.8S ribosomal RNA [K01986]
* POP5 (142064981): ribonuclease P/MRP protein subunit POP5 [K03537; EC 3.1.26.5]
* POP4 (142061015): ribonuclease P protein subunit POP4 [K03538; EC 3.1.26.5]
* DROSHA (142053101): ribonuclease III [K03685; EC 3.1.26.3]
* GTPBP4 (142052405): nucleolar GTP-binding protein [K06943]
* RIOK1 (142053029): RIO kinase 1 [K07178; EC 2.7.11.1]
* RIOK2 (142050118): RIO kinase 2 [K07179; EC 2.7.11.1]
* NMD3 (142059663): 60S ribosomal export protein NMD3 [K07562]
* NHP2 (142061423): H/ACA ribonucleoprotein complex subunit 2 [K11129]
* DKC1 (142063325): H/ACA ribonucleoprotein complex subunit 4 [K11131; EC 5.4.99.-]
* NOB1 (142060811): RNA-binding protein NOB1 [K11883]
* XRN1 (142059777): 5'-3' exoribonuclease 1 [K12618; EC 3.1.13.-]
* XRN2 (142055579): 5'-3' exoribonuclease 2 [K12619; EC 3.1.13.-]
* SNU13 (142050041): U4/U6 small nuclear ribonucleoprotein SNU13 [K12845]
* REXO2 (142067638): oligoribonuclease [K13288; EC 3.1.-.-]
* NXT2 (142063441): NTF2-related export protein 1/2 [K14285]
* XPO1 (142054941): exportin-1 [K14290]
* 142066340: small nucleolar RNA U3 [K14483]
* RPP25L (142050307): ribonucleases P/MRP protein subunit RPP25 [K14525; EC 3.1.26.5]
* RPP25 (142060168): ribonucleases P/MRP protein subunit RPP25 [K14525; EC 3.1.26.5]
* EFL1 (142060377): ribosome assembly protein 1 [K14536; EC 3.6.5.-]
* GNL2 (142066869): nuclear GTP-binding protein [K14537]
* LSG1 (142059809): large subunit GTPase 1 [K14539; EC 3.6.1.-]
* NOL6 (142050128): U3 small nucleolar RNA-associated protein 22 [K14544]
* RRP7A (142050263): ribosomal RNA-processing protein 7 [K14545]
* WDR43 (142055142): U3 small nucleolar RNA-associated protein 5 [K14546]
* UTP4 (142060823): U3 small nucleolar RNA-associated protein 4 [K14548]
* UTP15 (142050729): U3 small nucleolar RNA-associated protein 15 [K14549]
* WDR75 (142057615): NET1-associated nuclear protein 1 (U3 small nucleolar RNA-associated protein 17) [K14552]
* UTP18 (142065100): U3 small nucleolar RNA-associated protein 18 [K14553]
* WDR36 (142050795): U3 small nucleolar RNA-associated protein 21 [K14554]
* TBL3 (142062372): U3 small nucleolar RNA-associated protein 13 [K14555]
* WDR3 (142063674): U3 small nucleolar RNA-associated protein 12 [K14556]
* MPHOSPH10 (142060245): U3 small nucleolar RNA-associated protein MPP10 [K14559]
* IMP3 (142054289): U3 small nucleolar ribonucleoprotein protein IMP3 [K14560]
* TCOF1 (142061526): treacle protein isoform X1 [K14562]
* NOP58 (142057548): nucleolar protein 58 [K14565]
* FCF1 (142061884): U3 small nucleolar RNA-associated protein 24 [K14566]
* UTP14A (142063068): U3 small nucleolar RNA-associated protein 14 [K14567]
* BMS1 (142064398): ribosome biogenesis protein BMS1 [K14569]
* REXO1 (142049845): RNA exonuclease [K14570; EC 3.1.-.-]
* REXO5 (142062557): RNA exonuclease [K14570; EC 3.1.-.-]
* NVL (142055188): ribosome biogenesis ATPase [K14571]
* SBDS (142066270): ribosome maturation protein SDO1 [K14574]
* AFG2A (142056043): ATPase family gene 2 protein homolog A [K14575]
* AK6 (142049973): adenylate kinase [K18532; EC 2.7.4.3]
